Lipid IV(A) biosynthesis in Allorhodopirellula solitaria

Class: Glycolipid biosynthesis. Proteins placed by automatic annotation (unreviewed entries).

Sub-pathway: lipid IV(A) from (3R)-3-hydroxytetradecanoyl-[acyl-carrier-protein] and UDP-N-acetyl-alpha-D-glucosamine
Step 2 of 6: UDP-3-O-acyl-N-acetylglucosamine deacetylase (EC 3.5.1.108). Genes: lpxC (CA85_23990, A0A5C5XXZ1)
  a UDP-3-O-[(3R)-3-hydroxyacyl]-N-acetyl-alpha-D-glucosamine + H2O = a UDP-3-O-[(3R)-3-hydroxyacyl]-alpha-D-glucosamine + acetate [RHEA:67816]
Step 6 of 6: tetraacyldisaccharide 4'-kinase (EC 2.7.1.130). Genes: lpxK (CA85_07550, A0A5C5YG69)
  a lipid A disaccharide + ATP = a lipid IVA + ADP + H(+) [RHEA:67840]
